Organism: Lotus japonicus
Source: MapMan bin assignment (PLAZA 5.0)

Genes assigned to this bin (3):
- Lj5g0019055
- Lj6g0010813
- Lj6g0026471

MapMan bin: Carbohydrate metabolism > sucrose metabolism > biosynthesis > sucrose-phosphate phosphatase
Identifier: 3.1.2.8
Parent bin: Carbohydrate metabolism > sucrose metabolism > biosynthesis
